Organism: Arenimonas composti TR7-09 = DSM 18010. Proteins placed by automatic annotation (unreviewed entries).

Sub-pathway: XMP from IMP
Step 1 of 1: IMP dehydrogenase (EC 1.1.1.205). Genes: guaB (P873_02015, A0A091B137)
  IMP + NAD(+) + H2O = XMP + NADH + H(+) [RHEA:11708]

Pathway: XMP biosynthesis via de novo pathway (purine metabolism) in Arenimonas composti TR7-09 = DSM 18010.
